MapMan bin: Multi-process regulation > RAM (Regulation of Ace2 and Morphogenesis) signalling
Species: Glycine max
Database: MapMan bin assignment (PLAZA 5.0)
Identifier: 27.12
Parent bin: Multi-process regulation
Child terms with annotated genes: Multi-process regulation > RAM (Regulation of Ace2 and Morphogenesis) signalling > protein kinase component (NDR) (14); Multi-process regulation > RAM (Regulation of Ace2 and Morphogenesis) signalling > NDR-activator component (MOB1/2) (4); Multi-process regulation > RAM (Regulation of Ace2 and Morphogenesis) signalling > protein kinase component (SIK1) (2); Multi-process regulation > RAM (Regulation of Ace2 and Morphogenesis) signalling > scaffold component (MO25) (11); Multi-process regulation > RAM (Regulation of Ace2 and Morphogenesis) signalling > scaffold component (FRY) (2)

Multi-process regulation > RAM (Regulation of Ace2 and Morphogenesis) signalling > protein kinase component (NDR) (14):
- LOC100779528 (serine/threonine-protein kinase tricornered)
- LOC100781770 (serine/threonine-protein kinase tricornered)
- LOC100783095 (serine/threonine-protein kinase tricornered)
- LOC100783286 (serine/threonine-protein kinase tricornered)
- LOC100789649 (serine/threonine-protein kinase tricornered)
- LOC100795087 (serine/threonine-protein kinase tricornered)
- LOC100802177 (serine/threonine-protein kinase tricornered)
- LOC100805439 (serine/threonine-protein kinase tricornered)
- LOC100805455 (serine/threonine-protein kinase tricornered)
- LOC100805940 (serine/threonine-protein kinase tricornered)
- LOC100811359 (serine/threonine-protein kinase tricornered)
- LOC100814085 (serine/threonine-protein kinase tricornered)
- LOC100815717 (serine/threonine-protein kinase tricornered)
- LOC100820558 (serine/threonine-protein kinase tricornered)

Multi-process regulation > RAM (Regulation of Ace2 and Morphogenesis) signalling > NDR-activator component (MOB1/2) (4):
LOC100806027, LOC100305693, LOC100794894, LOC100808006

Multi-process regulation > RAM (Regulation of Ace2 and Morphogenesis) signalling > protein kinase component (SIK1) (2):
LOC100784666, LOC100804995

Multi-process regulation > RAM (Regulation of Ace2 and Morphogenesis) signalling > scaffold component (MO25) (11):
- Glyma.07G107050
- Glyma.16G132400
- LOC100783621 (putative MO25-like protein At5g47540)
- LOC100788031 (putative MO25-like protein)
- LOC100797189 (putative MO25-like protein)
- LOC100804047 (putative MO25-like protein At5g47540)
- LOC100815605 (calcium-binding protein 39-like)
- LOC100817060 (putative MO25-like protein At5g47540)
- LOC102663402 (putative MO25-like protein At5g47540)
- LOC102669911 (protein Mo25)
- LOC102670518 (protein Mo25)

Multi-process regulation > RAM (Regulation of Ace2 and Morphogenesis) signalling > scaffold component (FRY) (2):
LOC100783681, LOC100807530
